# ABC transporters - Oceanicola sp. D3
KEGG pathway ocd02010
Organism: Oceanicola sp. D3 (Prokaryotes > Bacteria > Alphaproteobacteria > Oceanicola)
The steps and any description are KEGG's general ones. This genome's genes are matched to them by orthology.
Only part of this genome's gene assignments is listed here.
Class: Environmental Information Processing > Membrane transport

The ATP-binding cassette (ABC) transporters form one of the largest known protein families, and are widespread in bacteria, archaea, and eukaryotes. They couple ATP hydrolysis to active transport of a wide variety of substrates such as ions, sugars, lipids, sterols, peptides, proteins, and drugs. The structure of a prokaryotic ABC transporter usually consists of three components; typically two integral membrane proteins each having six transmembrane segments, two peripheral proteins that bind and hydrolyze ATP, and a periplasmic (or lipoprotein) substrate-binding protein. Many of the genes for the three components form operons as in fact observed in many bacterial and archaeal genomes. On the other hand, in a typical eukaryotic ABC transporter, the membrane spanning protein and the ATP-binding protein are fused, forming a multi-domain protein with the membrane-spanning domain (MSD) and the nucleotide-binding domain (NBD).

Interactions and regulation (reference wiring, genes placed by orthology)
- Orthophosphate is linked to the complex of FHY55_11765 [pstB] + pstA + pstC (relation type not given).
- Tungstate is linked to FHY55_09680 [tupC] (relation type not given).
- Nitrate/Nitrite/Cyanate is linked to FHY55_16510 [nrtC] (relation type not given).
- Orthophosphoric monoester is linked to the complex of phnC + phnE + phnD (relation type not given).
- Capsular polysaccharide is linked to FHY55_01965 [kpsT]/FHY55_18455 [kpsT] (relation type not given).
- Spermidine/Putrescine is linked to the complex of FHY55_00905 [potA]/FHY55_10485 [potA] + FHY55_10375 [potD] (relation type not given).
- Thiamine is linked to thiQ (relation type not given).
- Fe3+ is linked to the complex of FHY55_09335 [afuC]/FHY55_16820 [afuC] + FHY55_08910 [afuA] (relation type not given).
- Molybdate is linked to the complex of modC + modB + modA (relation type not given).
- L-Amino acid is linked to FHY55_02630 [aapP] (relation type not given).
- Lipoprotein is linked to FHY55_07055 [lolD] (relation type not given).
- Lipopolysaccharide is linked to the complex of lptB + lptG + lptF (relation type not given).
- Heme is linked to the complex of ccmA + ccmB (relation type not given).
- Maltose/Maltodextrin is linked to FHY55_07920 [malK] (relation type not given).
- Betaine/Choline/L-Proline is linked to the complex of choV + choW + choX (relation type not given).
- Galactose oligosaccharide/Cyclomaltodextrin/Maltodextrin is linked to FHY55_07920 [malK] (relation type not given).
- Mannitol/D-Sorbitol is linked to FHY55_07920 [malK] (relation type not given).
- Urea is linked to the complex of urtE + urtD + urtC + urtB + urtA (relation type not given).
- Sucrose/Maltose/alpha,alpha-Trehalose is linked to FHY55_11390 [aglF] (relation type not given).
- alpha,alpha-Trehalose/Maltose is linked to FHY55_07920 [malK] (relation type not given).
- Phospholipid is linked to mlaD (relation type not given).
- Coelichelin/Fe-enterobactin is linked to the complex of FHY55_01790 [fepD] + FHY55_01780 [fepC] (relation type not given).
- Adenosine/Inosine/Uridine is linked to FHY55_16335 [nupB] (relation type not given).
- Zinc cation is linked to FHY55_15360 [znuC] (relation type not given).
- D-Xylose is linked to the complex of FHY55_14495 [xylG] + xylF (relation type not given).
- AI-2/D-Ribose/D-Xylose is linked to the complex of FHY55_04615 [rbsA]/FHY55_08870 [rbsA]/FHY55_12480 [rbsA] + FHY55_04620 [rbsC]/FHY55_12490 [rbsC] + FHY55_08865 [rbsB] (relation type not given).
- D-Galactofuranose is linked to the complex of FHY55_13800 [ytfR] + yjfF (relation type not given).
- D-Rhamnose is linked to the complex of FHY55_12595 [rhaP] + rhaS (relation type not given).
- Erythritol is linked to FHY55_04950 [eryF] (relation type not given).
- Glycerol is linked to FHY55_12405 [glpV] (relation type not given).

Genes
- choV (FHY55_05695): choline ABC transporter ATP-binding protein [K02000; EC 7.6.2.9]
- choW (FHY55_05690): glycine betaine/proline transport system permease protein [K02001]
- choX (FHY55_05685): glycine betaine/proline transport system substrate-binding protein [K02002]
- FHY55_09335: ABC transporter ATP-binding protein [K02010; EC 7.2.2.7]
- FHY55_16820: ABC transporter ATP-binding protein [K02010; EC 7.2.2.7]
- FHY55_08910: Fe(3+) ABC transporter substrate-binding protein [K02012]
- modC (FHY55_07245): molybdenum ABC transporter ATP-binding protein [K02017; EC 7.3.2.5]
- modB (FHY55_07240): molybdate transport system permease protein [K02018]
- modA (FHY55_07235): molybdate transport system substrate-binding protein [K02020]
- FHY55_11765: phosphate ABC transporter ATP-binding protein [K02036; EC 7.3.2.1]
- pstC (FHY55_11775): phosphate transport system permease protein [K02037]
- pstA (FHY55_11770): phosphate transport system permease protein [K02038]
- phnC (FHY55_04510): phosphonate ABC transporter ATP-binding protein [K02041; EC 7.3.2.2]
- phnE (FHY55_04520): phosphonate transport system permease protein [K02042]
- phnE (FHY55_04525): phosphonate transport system permease protein [K02042]
- phnD (FHY55_04515): phosphonate transport system substrate-binding protein [K02044]
- thiQ (FHY55_00755): thiamine ABC transporter ATP-binding protein [K02062; EC 7.6.2.15]
- mlaD (FHY55_07640): phospholipid/cholesterol/gamma-HCH transport system substrate-binding protein [K02067]
- ccmA (FHY55_11980): heme ABC exporter ATP-binding protein CcmA [K02193; EC 7.6.2.5]
- ccmB (FHY55_11975): heme exporter protein B [K02194]
- FHY55_09680: ATP-binding cassette domain-containing protein [K06857; EC 7.3.2.6]
- lptB (FHY55_01130): LPS export ABC transporter ATP-binding protein [K06861; EC 7.5.2.5]
- lptF (FHY55_09035): lipopolysaccharide export system permease protein [K07091]
- FHY55_01965: ABC transporter ATP-binding protein [K09689; EC 7.6.2.12]
- FHY55_18455: ATP-binding cassette domain-containing protein [K09689; EC 7.6.2.12]
- FHY55_07055: ABC transporter ATP-binding protein [K09810; EC 7.6.2.-]
- FHY55_15360: metal ABC transporter ATP-binding protein [K09817; EC 7.2.2.20]
- FHY55_02630: amino acid ABC transporter ATP-binding protein [K09972; EC 7.4.2.1]
- FHY55_07920: ABC transporter ATP-binding protein [K10111; EC 7.5.2.-]
- FHY55_11390: sugar ABC transporter permease [K10233]
- FHY55_08865: sugar ABC transporter substrate-binding protein [K10439]
- FHY55_04620: ABC transporter permease [K10440]
- FHY55_12490: ABC transporter permease [K10440]
- FHY55_04615: sugar ABC transporter ATP-binding protein [K10441; EC 7.5.2.7]
- FHY55_08870: sugar ABC transporter ATP-binding protein [K10441; EC 7.5.2.7]
- FHY55_12480: sugar ABC transporter ATP-binding protein [K10441; EC 7.5.2.7]
- xylF (FHY55_14485): D-xylose transport system substrate-binding protein [K10543]
- FHY55_14495: sugar ABC transporter ATP-binding protein [K10545; EC 7.5.2.10]
- rhaS (FHY55_12585): rhamnose transport system substrate-binding protein [K10559]
- FHY55_12595: ABC transporter permease [K10560]
- FHY55_13800: sugar ABC transporter ATP-binding protein [K10820; EC 7.5.2.9]
- FHY55_10375: extracellular solute-binding protein [K11069]
- FHY55_00905: ABC transporter ATP-binding protein [K11072; EC 7.6.2.11]
- FHY55_10485: ABC transporter ATP-binding protein [K11072; EC 7.6.2.11]
- FHY55_15735: ABC transporter ATP-binding protein [K11085; EC 7.5.2.6]
- lptG (FHY55_09030): lipopolysaccharide export system permease protein [K11720]
- urtA (FHY55_06225): urea transport system substrate-binding protein [K11959]
- urtB (FHY55_06230): urea transport system permease protein [K11960]
- urtC (FHY55_06235): urea transport system permease protein [K11961]
- urtD (FHY55_06240): urea transport system ATP-binding protein [K11962]
- urtE (FHY55_06245): urea transport system ATP-binding protein [K11963]
- FHY55_16510: ABC transporter ATP-binding protein [K15578; EC 7.3.2.4]
- FHY55_04950: ABC transporter permease [K17203]
- FHY55_12405: carbohydrate ABC transporter substrate-binding protein [K17321]
- FHY55_01790: iron ABC transporter permease [K23186]
- FHY55_01780: ABC transporter ATP-binding protein [K23188; EC 7.2.2.17, 7.2.2.-]
- yjfF (FHY55_13790): sugar ABC transporter permease YjfF [K23509]
- FHY55_16335: ABC transporter permease [K23535]
- FHY55_08130: ABC transporter ATP-binding protein/permease [K24821]
